# LOC101506893 targets

Organism: Cicer arietinum
Source: PlantRegMap
Method: promoter scan with the factor's binding motif, no further support

Genes with the motif in their promoter (311):
AP2, LOC101488300, LOC101488450, LOC101488467, LOC101488470, LOC101488497, LOC101488790, LOC101488936, LOC101488949, LOC101489088, LOC101489172, LOC101489445, LOC101490166, LOC101490240, LOC101490330, LOC101490460, LOC101490516, LOC101490637, LOC101490722, LOC101490752, LOC101490797, LOC101490851, LOC101490965, LOC101491051, LOC101491083,
LOC101491111, LOC101491277, LOC101491383, LOC101491426, LOC101491477, LOC101491499, LOC101491569, LOC101491786, LOC101491936, LOC101492040, LOC101492280, LOC101492303, LOC101492308, LOC101492318, LOC101492338, LOC101492374, LOC101492498, LOC101492627, LOC101492670, LOC101492707, LOC101492743, LOC101492838, LOC101492864, LOC101492993, LOC101493048,
LOC101493050, LOC101493209, LOC101493282, LOC101493327, LOC101493696, LOC101493707, LOC101493779, LOC101493782, LOC101493825, LOC101493926, LOC101493945, LOC101493978, LOC101494104, LOC101494220, LOC101494222, LOC101494400, LOC101494518, LOC101494581, LOC101494781, LOC101494785, LOC101494874, LOC101495083, LOC101495102, LOC101495224, LOC101495582,
LOC101495645, LOC101495847, LOC101495908, LOC101495950, LOC101496085, LOC101496205, LOC101496276, LOC101496326, LOC101496337, LOC101496476, LOC101496499, LOC101496744, LOC101496776, LOC101496951, LOC101497017, LOC101497050, LOC101497101, LOC101497180, LOC101497414, LOC101497640, LOC101497706, LOC101497977, LOC101498147, LOC101498231, LOC101498278,
LOC101498319, LOC101498476, LOC101498491, LOC101498770, LOC101498914, LOC101498918, LOC101498961, LOC101499271, LOC101499380, LOC101499497, LOC101499544, LOC101499559, LOC101499673, LOC101499806, LOC101499815, LOC101499890, LOC101499948, LOC101500082, LOC101500132, LOC101500168, LOC101500176, LOC101500260, LOC101500302, LOC101500370, LOC101500462,
LOC101500595, LOC101500780, LOC101501075, LOC101501210, LOC101501255, LOC101501294, LOC101501296, LOC101501336, LOC101501351, LOC101501369, LOC101501471, LOC101501503, LOC101501548, LOC101501549, LOC101501580, LOC101501922, LOC101502006, LOC101502023, LOC101502117, LOC101502187, LOC101502646, LOC101502782, LOC101502881, LOC101502967, LOC101503101,
LOC101503167, LOC101503259, LOC101503296, LOC101503444, LOC101503789, LOC101503875, LOC101503927, LOC101504162, LOC101504202, LOC101504362, LOC101504363, LOC101504450, LOC101504581, LOC101504683, LOC101504711, LOC101504731, LOC101504768, LOC101504982, LOC101505092, LOC101505164, LOC101505206, LOC101505319, LOC101505342, LOC101505538, LOC101505550,
LOC101505842, LOC101505879, LOC101506124, LOC101506141, LOC101506189, LOC101506222, LOC101506355, LOC101506438, LOC101506443, LOC101506785, LOC101506811, LOC101506979, LOC101507459, LOC101507608, LOC101507751, LOC101508082, LOC101508115, LOC101508155, LOC101508175, LOC101508208, LOC101508227, LOC101508410, LOC101508503, LOC101508657, LOC101508803,
LOC101508849, LOC101508952, LOC101509251, LOC101509380, LOC101509403, LOC101509555, LOC101509557, LOC101509620, LOC101509688, LOC101509800, LOC101509818, LOC101509894, LOC101510098, LOC101510128, LOC101510408, LOC101510599, LOC101510619, LOC101510748, LOC101510930, LOC101511116, LOC101511222, LOC101511621, LOC101511701, LOC101511729, LOC101511833,
LOC101511839, LOC101511884, LOC101511953, LOC101511990, LOC101512058, LOC101512151, LOC101512327, LOC101512384, LOC101512420, LOC101512421, LOC101512556, LOC101512741, LOC101512850, LOC101512886, LOC101512944, LOC101513086, LOC101513173, LOC101513228, LOC101513301, LOC101513318, LOC101513364, LOC101513455, LOC101513461, LOC101513627, LOC101513653,
LOC101513783, LOC101513842, LOC101514125, LOC101514412, LOC101514547, LOC101514553, LOC101514576, LOC101514577, LOC101514656, LOC101514901, LOC101515011, LOC101515091, LOC101515218, LOC101515287, LOC101515310, LOC101515347, LOC101515355, LOC101515487, LOC101515502, LOC101515634, LOC101515791, LOC105851183, LOC105851368, LOC105851420, LOC105851541,
LOC105851546, LOC105851581, LOC105851587, LOC105851602, LOC105851690, LOC105851701, LOC105851706, LOC105851829, LOC105852010, LOC105852056, LOC105852100, LOC105852155, LOC105852276, LOC105852283, LOC105852291, LOC105852317, LOC105852348, LOC105852385, LOC105852464, LOC105852512, LOC105852555, LOC105852586, LOC105852641, LOC105852740, LOC105852748,
LOC105852777, LOC105852795, LOC105852816, LOC105852824, LOC105852842, LOC105852926, LOC105852928, LOC105852940, LOC105853056, TRNAM-CAU, TRNAT-UGU

Product: transcription factor TGA9-like
